Peptidoglycan biosynthesis in Corticibacter populi

Class: Cell wall biogenesis. Proteins placed by automatic annotation (unreviewed entries).

Member: D-alanine--D-alanine ligase (EC 6.3.2.4). Genes: ddl (D8I35_14605, A0A3M6QM79)
  2 D-alanine + ATP = D-alanyl-D-alanine + ADP + phosphate + H(+) [RHEA:11224]
Member: UDP-N-acetylmuramate dehydrogenase (EC 1.3.1.98). Genes: murB (D8I35_18470, A0A3M6QHU9)
  UDP-N-acetyl-alpha-D-muramate + NADP(+) = UDP-N-acetyl-3-O-(1-carboxyvinyl)-alpha-D-glucosamine + NADPH + H(+) [RHEA:12248]
Member: glutamate racemase (EC 5.1.1.3). Genes: murI (D8I35_02800, A0A3M6QYQ9)
  L-glutamate = D-glutamate [RHEA:12813]
Member: UDP-N-acetylmuramoyl-L-alanine--D-glutamate ligase (EC 6.3.2.9). Genes: murD (D8I35_14625, A0A3M6QNG1)
  UDP-N-acetyl-alpha-D-muramoyl-L-alanine + D-glutamate + ATP = UDP-N-acetyl-alpha-D-muramoyl-L-alanyl-D-glutamate + ADP + phosphate + H(+) [RHEA:16429]
Member: UDP-N-acetylglucosamine 1-carboxyvinyltransferase (EC 2.5.1.7). Genes: murA (D8I35_01130, A0A3M6R0P9)
  phosphoenolpyruvate + UDP-N-acetyl-alpha-D-glucosamine = UDP-N-acetyl-3-O-(1-carboxyvinyl)-alpha-D-glucosamine + phosphate [RHEA:18681]
Member: UDP-N-acetylmuramate--L-alanine ligase (EC 6.3.2.8). Genes: murC (D8I35_14610, A0A3M6QLX1)
  UDP-N-acetyl-alpha-D-muramate + L-alanine + ATP = UDP-N-acetyl-alpha-D-muramoyl-L-alanine + ADP + phosphate + H(+) [RHEA:23372]
Member: UDP-N-acetylmuramoyl-L-alanyl-D-glutamate--2,6-diaminopimelate ligase (EC 6.3.2.13). Genes: murE (D8I35_14640, A0A3M6QMU1)
  UDP-N-acetyl-alpha-D-muramoyl-L-alanyl-D-glutamate + meso-2,6-diaminopimelate + ATP = UDP-N-acetyl-alpha-D-muramoyl-L-alanyl-gamma-D-glutamyl-meso-2,6-diaminopimelate + ADP + phosphate + H(+) [RHEA:23676]
Member: peptidoglycan glycosyltransferase (EC 2.4.99.28). Genes: pbpC (D8I35_17820, A0A3M6QIX0), rodA (D8I35_17740, A0A3M6QJ67), mtgA (D8I35_18130, A0A3M6QJ83), ftsW (D8I35_14620, A0A3M6QLU4), D8I35_09230 (A0A3M6QUH2)
  [GlcNAc-(1->4)-Mur2Ac(oyl-L-Ala-gamma-D-Glu-L-Lys-D-Ala-D-Ala)](n)-di-trans,octa-cis-undecaprenyl diphosphate + beta-D-GlcNAc-(1->4)-Mur2Ac(oyl-L-Ala-gamma-D-Glu-L-Lys-D-Ala-D-Ala)-di-trans,octa-cis-undecaprenyl diphosphate = [GlcNAc-(1->4)-Mur2Ac(oyl-L-Ala-gamma-D-Glu-L-Lys-D-Ala-D-Ala)](n+1)-di-trans,octa-cis-undecaprenyl diphosphate + di-trans,octa-cis-undecaprenyl diphosphate + H(+) [RHEA:23708]
Member: UDP-N-acetylmuramoyl-tripeptide--D-alanyl-D-alanine ligase (EC 6.3.2.10). Genes: murF (D8I35_14635, A0A3M6QP57)
  D-alanyl-D-alanine + UDP-N-acetyl-alpha-D-muramoyl-L-alanyl-gamma-D-glutamyl-meso-2,6-diaminopimelate + ATP = UDP-N-acetyl-alpha-D-muramoyl-L-alanyl-gamma-D-glutamyl-meso-2,6-diaminopimeloyl-D-alanyl-D-alanine + ADP + phosphate + H(+) [RHEA:28374]
Member: phospho-N-acetylmuramoyl-pentapeptide-transferase (EC 2.7.8.13). Genes: mraY (D8I35_14630, A0A3M6QLV4)
  UDP-N-acetyl-alpha-D-muramoyl-L-alanyl-gamma-D-glutamyl-meso-2,6-diaminopimeloyl-D-alanyl-D-alanine + di-trans,octa-cis-undecaprenyl phosphate = di-trans,octa-cis-undecaprenyl diphospho-N-acetyl-alpha-D-muramoyl-L-alanyl-D-glutamyl-meso-2,6-diaminopimeloyl-D-alanyl-D-alanine + UMP [RHEA:28386]
Member: undecaprenyldiphospho-muramoylpentapeptide beta-N-acetylglucosaminyltransferase (EC 2.4.1.227). Genes: murG (D8I35_14615, A0A3M6QLY8)
  di-trans,octa-cis-undecaprenyl diphospho-N-acetyl-alpha-D-muramoyl-L-alanyl-D-glutamyl-meso-2,6-diaminopimeloyl-D-alanyl-D-alanine + UDP-N-acetyl-alpha-D-glucosamine = di-trans,octa-cis-undecaprenyl diphospho-[N-acetyl-alpha-D-glucosaminyl-(1->4)]-N-acetyl-alpha-D-muramoyl-L-alanyl-D-glutamyl-meso-2,6-diaminopimeloyl-D-alanyl-D-alanine + UDP + H(+) [RHEA:31227]
Other members. Genes: D8I35_18595 (A0A3M6QGK1), mrdA (D8I35_15060, A0A3M6QM70), D8I35_16055 (A0A3M6QMU4), ftsI (D8I35_14645, A0A3M6QNU5), murJ (D8I35_05205, A0A3M6QZS1)
